UDP-alpha-D-glucuronate biosynthesis in Hallella multisaccharivorax DSM 17128

Class: Nucleotide-sugar biosynthesis. Proteins placed by automatic annotation (unreviewed entries).

Sub-pathway: UDP-alpha-D-glucuronate from UDP-alpha-D-glucose
Step 1 of 1: UDP-glucose 6-dehydrogenase (EC 1.1.1.22). Genes: Premu_1735 (F8N5H5)
  UDP-alpha-D-glucose + 2 NAD(+) + H2O = UDP-alpha-D-glucuronate + 2 NADH + 3 H(+) [RHEA:23596]
